Streptomycin biosynthesis - Flavobacterium kingsejongi
KEGG pathway fki00521
Organism: Flavobacterium kingsejongi (Prokaryotes > Bacteria > Bacteroidota > Flavobacterium)
Projected from a reference pathway through KEGG orthologs, so not all of it need apply to this organism.
Class: Metabolism > Biosynthesis of other secondary metabolites

Streptomycin is an aminocyclitol-aminoglycoside antibiotic produced by Streptomyces griseus. Streptomycin consists of aminocyclitol (streptidine), 6-deoxyhexose (streptose), and N-methyl-L-glucosamine moieties, which are formed by independent biosynthetic pathways. All of the moieties are derived from D-glucose. The streptidine moiety is synthesized via myo-inositol, which is then oxidized at C-1 and transaminated to give scyllo-inosamine. After phosphorylation, the compound is transamidinated by arginine. The same procedure is repeated at the C-3 position. The streptose moiety is made from D-glucose via a dTDP-glucose pathway. The exact biosynthetic route for the N-methyl-L-glucosamine moiety is unknown, though the biosynthetic gene cluster have been proposed.

dTDP-L-Rha biosynthesis, Glc-1P => dTDP-L-Rha (module M00793, complete in this genome)
(1) D-Glucose 1-phosphate => dTDP-glucose. dTTP + D-Glucose 1-phosphate <=> Diphosphate + dTDP-glucose (R02328, EC 2.7.7.24). Catalysed by glucose-1-phosphate thymidylyltransferase: FK004_04815, FK004_08985.
(2) dTDP-glucose => dTDP-4-oxo-6-deoxy-D-glucose. dTDP-glucose <=> dTDP-4-oxo-6-deoxy-D-glucose + H2O (R06513, EC 4.2.1.46). Catalysed by dTDP-glucose 4,6-dehydratase: FK004_04665, FK004_08970.
(3) dTDP-4-oxo-6-deoxy-D-glucose <=> dTDP-4-dehydro-beta-L-rhamnose (R06514, EC 5.1.3.13). Catalysed by dTDP-4-dehydrorhamnose 3,5-epimerase: FK004_08975.
(4) dTDP-4-dehydro-beta-L-rhamnose => dTDP-L-rhamnose. dTDP-L-rhamnose + NADP+ <=> dTDP-4-dehydro-beta-L-rhamnose + NADPH + H+ (R02777, EC 1.1.1.133). Catalysed by dTDP-4-dehydrorhamnose reductase: FK004_08980.

Further reactions
* D-Glucose 1-phosphate <=> D-Glucose 6-phosphate (R08639, EC 5.4.2.2). Catalysed by phosphoglucomutase: FK004_18990.

Compounds on the reference map, across all species
D-Glucose; D-Glucose 6-phosphate; D-Glucose 1-phosphate; myo-Inositol; Streptomycin; dTDP-4-dehydro-beta-L-rhamnose; 2,4,6/3,5-Pentahydroxycyclohexanone; dTDP-glucose; Streptidine 6-phosphate; Streptomycin 6-phosphate; 1-Amino-1-deoxy-scyllo-inositol; Dihydrostreptomycin 6-phosphate; 1-Amino-1-deoxy-scyllo-inositol 4-phosphate; 1-Guanidino-1-deoxy-scyllo-inositol 4-phosphate; 1D-1-Guanidino-3-amino-1,3-dideoxy-scyllo-inositol; dTDP-L-rhamnose; dTDP-L-dihydrostreptose; 1D-myo-Inositol 3-phosphate; 1-Guanidino-1-deoxy-scyllo-inositol; 1D-1-Guanidino-1-deoxy-3-dehydro-scyllo-inositol; O-(1->4)-alpha-L-Dihydrostreptosyl-streptidine 6-phosphate; NDP-N-methyl-L-glucosamine; N1-Amidinostreptamine 6-phosphate; dTDP-4-oxo-6-deoxy-D-glucose

Modules complete in this genome
* dTDP-L-Rha biosynthesis, Glc-1P => dTDP-L-Rha (M00793)

Drugs
* Streptomycin (INN)

Related pathways
* Polyketide sugar unit biosynthesis
